Lipoprotein biosynthesis (N-acyl transfer) in Kribbella italica

Class: Protein modification. Proteins placed by automatic annotation (unreviewed entries).

Member: apolipoprotein N-acyltransferase (EC 2.3.1.269). Genes: lnt (HDA39_002143, A0A7W9MT91)
  N-terminal S-1,2-diacyl-sn-glyceryl-L-cysteinyl-[lipoprotein] + a glycerophospholipid = N-acyl-S-1,2-diacyl-sn-glyceryl-L-cysteinyl-[lipoprotein] + a 2-acyl-sn-glycero-3-phospholipid + H(+) [RHEA:48228]
